# Purine metabolism - Fusarium falciforme
KEGG pathway ffc00230
Organism: Fusarium falciforme (Eukaryotes > Fungi > Ascomycetes > Sordariomycetes)
Projected from a reference pathway through KEGG orthologs, so not all of it need apply to this organism.
Class: Metabolism > Nucleotide metabolism

## De novo purine biosynthesis, PRPP + glutamine => IMP (module M00048, complete in this genome)
(1) 5-Phospho-alpha-D-ribose 1-diphosphate + L-Glutamine => 5-Phosphoribosylamine. 5-Phosphoribosylamine + Diphosphate + L-Glutamate <=> L-Glutamine + 5-Phospho-alpha-D-ribose 1-diphosphate + H2O (R01072, EC 2.4.2.14). Catalysed by amidophosphoribosyltransferase: NCS54_00181900.
(2) 5-Phosphoribosylamine => 5'-Phosphoribosylglycinamide. ATP + 5-Phosphoribosylamine + Glycine <=> ADP + Orthophosphate + 5'-Phosphoribosylglycinamide (R04144, EC 6.3.4.13). Catalysed by phosphoribosylamine--glycine ligase / phosphoribosylformylglycinamidine cyclo-ligase: NCS54_00580900, NCS54_00845900.
(3) 5'-Phosphoribosylglycinamide => 5'-Phosphoribosyl-N-formylglycinamide. 10-Formyltetrahydrofolate + 5'-Phosphoribosylglycinamide <=> Tetrahydrofolate + 5'-Phosphoribosyl-N-formylglycinamide (R04325, EC 2.1.2.2). Catalysed by phosphoribosylglycinamide formyltransferase: NCS54_00047700.
(4) 5'-Phosphoribosyl-N-formylglycinamide => 2-(Formamido)-N1-(5'-phosphoribosyl)acetamidine. ATP + 5'-Phosphoribosyl-N-formylglycinamide + L-Glutamine + H2O <=> ADP + Orthophosphate + 2-(Formamido)-N1-(5'-phosphoribosyl)acetamidine + L-Glutamate (R04463, EC 6.3.5.3). Catalysed by phosphoribosylformylglycinamidine synthase: NCS54_00288700.
(5) 2-(Formamido)-N1-(5'-phosphoribosyl)acetamidine => Aminoimidazole ribotide. ATP + 2-(Formamido)-N1-(5'-phosphoribosyl)acetamidine <=> ADP + Orthophosphate + Aminoimidazole ribotide (R04208, EC 6.3.3.1). Catalysed by phosphoribosylamine--glycine ligase / phosphoribosylformylglycinamidine cyclo-ligase: NCS54_00580900, NCS54_00845900.
(6) Aminoimidazole ribotide => 5-Carboxyamino-1-(5-phospho-D-ribosyl)imidazole. Reaction R07404. No gene is listed for this step.
(7) 5-Carboxyamino-1-(5-phospho-D-ribosyl)imidazole <=> 1-(5-Phospho-D-ribosyl)-5-amino-4-imidazolecarboxylate. Reaction R07405. No gene is listed for this step.
  Alternative to steps 6-7: Aminoimidazole ribotide <=> 1-(5-Phospho-D-ribosyl)-5-amino-4-imidazolecarboxylate. 1-(5-Phospho-D-ribosyl)-5-amino-4-imidazolecarboxylate <=> Aminoimidazole ribotide + CO2 (R04209, EC 4.1.1.21). Catalysed by phosphoribosylaminoimidazole carboxylase: NCS54_00167900.
(8) 1-(5-Phospho-D-ribosyl)-5-amino-4-imidazolecarboxylate <=> 1-(5'-Phosphoribosyl)-5-amino-4-(N-succinocarboxamide)-imidazole. ATP + 1-(5-Phospho-D-ribosyl)-5-amino-4-imidazolecarboxylate + L-Aspartate <=> ADP + Orthophosphate + 1-(5'-Phosphoribosyl)-5-amino-4-(N-succinocarboxamide)-imidazole (R04591, EC 6.3.2.6). Catalysed by phosphoribosylaminoimidazole-succinocarboxamide synthase: NCS54_00290400.
(9) 1-(5'-Phosphoribosyl)-5-amino-4-(N-succinocarboxamide)-imidazole <=> 1-(5'-Phosphoribosyl)-5-amino-4-imidazolecarboxamide. 1-(5'-Phosphoribosyl)-5-amino-4-(N-succinocarboxamide)-imidazole <=> Fumarate + 1-(5'-Phosphoribosyl)-5-amino-4-imidazolecarboxamide (R04559, EC 4.3.2.2). Catalysed by adenylosuccinate lyase: NCS54_00819000.
(10) 1-(5'-Phosphoribosyl)-5-amino-4-imidazolecarboxamide => 1-(5'-Phosphoribosyl)-5-formamido-4-imidazolecarboxamide. 10-Formyltetrahydrofolate + 1-(5'-Phosphoribosyl)-5-amino-4-imidazolecarboxamide <=> Tetrahydrofolate + 1-(5'-Phosphoribosyl)-5-formamido-4-imidazolecarboxamide (R04560, EC 2.1.2.3). Catalysed by phosphoribosylaminoimidazolecarboxamide formyltransferase / IMP cyclohydrolase: NCS54_00092900.
(11) 1-(5'-Phosphoribosyl)-5-formamido-4-imidazolecarboxamide <=> IMP. IMP + H2O <=> 1-(5'-Phosphoribosyl)-5-formamido-4-imidazolecarboxamide (R01127, EC 3.5.4.10). Catalysed by phosphoribosylaminoimidazolecarboxamide formyltransferase / IMP cyclohydrolase: NCS54_00092900.

## Adenine ribonucleotide biosynthesis, IMP => ADP,ATP (module M00049, complete in this genome)
(1) IMP => N6-(1,2-Dicarboxyethyl)-AMP. GTP + IMP + L-Aspartate <=> GDP + Orthophosphate + N6-(1,2-Dicarboxyethyl)-AMP (R01135, EC 6.3.4.4). Catalysed by adenylosuccinate synthase: NCS54_00668800, NCS54_01129800.
(2) N6-(1,2-Dicarboxyethyl)-AMP => AMP. N6-(1,2-Dicarboxyethyl)-AMP <=> Fumarate + AMP (R01083, EC 4.3.2.2). Catalysed by adenylosuccinate lyase: NCS54_00819000.
(3) AMP <=> ADP. ATP + AMP <=> 2 ADP (R00127, EC 2.7.4.3). Catalysed by adenylate kinase: NCS54_00670500; adenylate kinase: NCS54_01120600. Alternatively: Nucleoside triphosphate + AMP <=> NDP + ADP (R00333, EC 2.7.4.10). Catalysed by nucleoside-triphosphate--adenylate kinase: NCS54_01230400.
(4) ADP <=> ATP. ATP + NDP <=> ADP + Nucleoside triphosphate (R00331, EC 2.7.4.6). Catalysed by nucleoside-diphosphate kinase: NCS54_01168200.

## Guanine ribonucleotide biosynthesis, IMP => GDP,GTP (module M00050, complete in this genome)
(1) IMP => Xanthosine 5'-phosphate. IMP + NAD+ + H2O <=> Xanthosine 5'-phosphate + NADH + H+ (R01130, EC 1.1.1.205). Catalysed by IMP dehydrogenase: NCS54_00142900.
(2) Xanthosine 5'-phosphate => GMP. ATP + Xanthosine 5'-phosphate + Ammonia <=> AMP + Diphosphate + GMP (R01230, EC 6.3.5.2). Catalysed by GMP synthase (glutamine-hydrolysing): NCS54_01271300, NCS54_01381500. Alternatively: ATP + Xanthosine 5'-phosphate + L-Glutamine + H2O <=> AMP + Diphosphate + GMP + L-Glutamate (R01231, EC 6.3.5.2). Catalysed by GMP synthase (glutamine-hydrolysing): NCS54_01271300, NCS54_01381500.
(3) GMP <=> GDP. ATP + GMP <=> ADP + GDP (R00332, EC 2.7.4.8). Catalysed by guanylate kinase: NCS54_00941500, NCS54_01163700.
(4) GDP <=> GTP. ATP + GDP <=> ADP + GTP (R00330, EC 2.7.4.6). Catalysed by nucleoside-diphosphate kinase: NCS54_01168200.

## Deoxyribonucleotide biosynthesis, ADP/GDP/CDP/UDP => dATP/dGTP/dCTP/dUTP (module M00053, complete in this genome)
(1) ADP => dADP. dADP + Thioredoxin disulfide + H2O <=> Thioredoxin + ADP (R02017, EC 1.17.4.1). Catalysed by ribonucleoside-diphosphate reductase subunit M1: NCS54_00532700; ribonucleoside-diphosphate reductase subunit M2: NCS54_01050500.
(2) dADP <=> dATP. ATP + dADP <=> ADP + dATP (R01137, EC 2.7.4.6). Catalysed by nucleoside-diphosphate kinase: NCS54_01168200.
(3) New starting compound: GDP => dGDP. dGDP + Thioredoxin disulfide + H2O <=> GDP + Thioredoxin (R02019, EC 1.17.4.1). Catalysed by ribonucleoside-diphosphate reductase subunit M1: NCS54_00532700; ribonucleoside-diphosphate reductase subunit M2: NCS54_01050500.
(4) dGDP <=> dGTP. ATP + dGDP <=> ADP + dGTP (R01857, EC 2.7.4.6). Catalysed by nucleoside-diphosphate kinase: NCS54_01168200.
(5) New starting compound: CDP => dCDP. dCDP + Thioredoxin disulfide + H2O <=> Thioredoxin + CDP (R02024, EC 1.17.4.1). Catalysed by ribonucleoside-diphosphate reductase subunit M1: NCS54_00532700; ribonucleoside-diphosphate reductase subunit M2: NCS54_01050500.
(6) dCDP => dCTP. ATP + dCDP <=> ADP + dCTP (R02326, EC 2.7.4.6). Catalysed by nucleoside-diphosphate kinase: NCS54_01168200.
(7) New starting compound: UDP => dUDP. dUDP + Thioredoxin disulfide + H2O <=> Thioredoxin + UDP (R02018, EC 1.17.4.1). Catalysed by ribonucleoside-diphosphate reductase subunit M1: NCS54_00532700; ribonucleoside-diphosphate reductase subunit M2: NCS54_01050500.
(8) dUDP => dUTP. ATP + dUDP <=> ADP + dUTP (R02331, EC 2.7.4.6). Catalysed by nucleoside-diphosphate kinase: NCS54_01168200.

## Adenine ribonucleotide degradation, AMP => Urate (module M00958, partly present)
(1) AMP => IMP. AMP + H2O <=> IMP + Ammonia (R00181, EC 3.5.4.6). Catalysed by AMP deaminase: NCS54_00047100.
(2) IMP => Inosine. IMP + H2O <=> Inosine + Orthophosphate (R01126, EC 3.1.3.5, 3.1.3.99, 3.1.3.-). Catalysed by 5'/3'-nucleotidase: NCS54_00878300; IMP and pyridine-specific 5'-nucleotidase: NCS54_00436700.
(3) From the substrate of step 1: AMP => Adenosine. AMP + H2O <=> Adenosine + Orthophosphate (R00183, EC 3.1.3.5). Catalysed by 5'/3'-nucleotidase: NCS54_00878300.
(4) Adenosine => Inosine. Adenosine + H2O <=> Inosine + Ammonia (R01560, EC 3.5.4.4). Catalysed by adenosine deaminase: NCS54_00465300; adenosine deaminase CECR1: NCS54_00310100, NCS54_00698700.
(5) Inosine <=> Hypoxanthine. Reaction R01863. No gene is listed for this step.
(6) Hypoxanthine => Xanthine. Hypoxanthine + NAD+ + H2O <=> Xanthine + NADH + H+ (R01768, EC 1.17.1.4). Catalysed by xanthine dehydrogenase/oxidase: NCS54_00027200, NCS54_00624000. Alternatively: Hypoxanthine + Oxygen + H2O <=> Xanthine + Hydrogen peroxide (R01769, EC 1.17.3.2). Catalysed by xanthine dehydrogenase/oxidase: NCS54_00027200, NCS54_00624000.
(7) Xanthine => Urate. Xanthine + NAD+ + H2O <=> Urate + NADH + H+ (R02103, EC 1.17.1.4). Catalysed by xanthine dehydrogenase/oxidase: NCS54_00027200, NCS54_00624000. Alternatively: Xanthine + H2O + Oxygen <=> Urate + Hydrogen peroxide (R02107, EC 1.17.3.2). Catalysed by xanthine dehydrogenase/oxidase: NCS54_00027200, NCS54_00624000.

## Purine degradation, xanthine => urea (module M00546, partly present)
(1) Xanthine => Urate. Reaction R02103 (NCS54_00027200, NCS54_00624000), as in step 7 of module M00958. Alternatively: Reaction R02107 (NCS54_00027200, NCS54_00624000), as in step 7 of module M00958.
(2) Urate => 5-Hydroxyisourate. Urate + Oxygen + H2O <=> 5-Hydroxyisourate + Hydrogen peroxide (R02106, EC 1.7.3.3). Catalysed by urate oxidase: NCS54_00832800.
(3) 5-Hydroxyisourate => 5-Hydroxy-2-oxo-4-ureido-2,5-dihydro-1H-imidazole-5-carboxylate. 5-Hydroxyisourate + H2O <=> 5-Hydroxy-2-oxo-4-ureido-2,5-dihydro-1H-imidazole-5-carboxylate (R06601, EC 3.5.2.17). Catalysed by 5-hydroxyisourate hydrolase: NCS54_00686400.
(4) 5-Hydroxy-2-oxo-4-ureido-2,5-dihydro-1H-imidazole-5-carboxylate => (S)-Allantoin. Reaction R06604. No gene is listed for this step.
(5) (S)-Allantoin <=> Allantoate. (S)-Allantoin + H2O <=> Allantoate (R02425, EC 3.5.2.5). Catalysed by allantoinase: NCS54_00645800.
(6) Allantoate <=> Urea. Allantoate + H2O <=> (S)-Ureidoglycolate + Urea (R02422, EC 3.5.3.4). Catalysed by allantoicase: NCS54_00534700.

## Guanine ribonucleotide degradation, GMP => Urate (module M00959, partly present)
(1) GMP => Guanosine. GMP + H2O <=> Guanosine + Orthophosphate (R01227, EC 3.1.3.5). Catalysed by 5'/3'-nucleotidase: NCS54_00878300.
(2) Guanosine <=> Guanine. Reaction R02147. No gene is listed for this step.
(3) Guanine => Xanthine. Guanine + H2O <=> Xanthine + Ammonia (R01676, EC 3.5.4.3). Catalysed by guanine deaminase: NCS54_00883900, NCS54_01249000.
(4) Xanthine => Urate. Reaction R02103 (NCS54_00027200, NCS54_00624000), as in step 7 of module M00958. Alternatively: Reaction R02107 (NCS54_00027200, NCS54_00624000), as in step 7 of module M00958.

## Further reactions
  D-Ribose 5-phosphate => 5-Phospho-alpha-D-ribose 1-diphosphate. ATP + D-Ribose 5-phosphate <=> AMP + 5-Phospho-alpha-D-ribose 1-diphosphate (R01049, EC 2.7.6.1). Catalysed by ribose-phosphate pyrophosphokinase: NCS54_00034000, NCS54_00300300, NCS54_00657000, NCS54_00796200.
  1-(5'-Phosphoribosyl)-5-amino-4-imidazolecarboxamide <=> 5-Amino-4-imidazolecarboxyamide. 1-(5'-Phosphoribosyl)-5-amino-4-imidazolecarboxamide + Diphosphate <=> 5-Amino-4-imidazolecarboxyamide + 5-Phospho-alpha-D-ribose 1-diphosphate (R04378, EC 2.4.2.7). Catalysed by adenine phosphoribosyltransferase: NCS54_00151900.
  Adenine => Hypoxanthine. Adenine + H2O <=> Hypoxanthine + Ammonia (R01244, EC 3.5.4.2). Catalysed by adenine deaminase: NCS54_00026800, NCS54_00885800, NCS54_01221400.
  dAMP <=> dADP. ATP + dAMP <=> ADP + dADP (R01547, EC 2.7.4.3). Catalysed by adenylate kinase: NCS54_00670500; adenylate kinase: NCS54_01120600.
  dAMP <=> Deoxyadenosine. dAMP + H2O <=> Deoxyadenosine + Orthophosphate (R02088, EC 3.1.3.5, 3.1.3.89). Catalysed by 5'/3'-nucleotidase: NCS54_00878300; 5'-deoxynucleotidase: NCS54_00405800.
  Deoxyadenosine => Deoxyinosine. Deoxyadenosine + H2O <=> Deoxyinosine + Ammonia (R02556, EC 3.5.4.4). Catalysed by adenosine deaminase: NCS54_00465300; adenosine deaminase CECR1: NCS54_00310100, NCS54_00698700.
  Adenine => 8-Hydroxyadenine. Adenine + NAD+ + H2O <=> 8-Hydroxyadenine + NADH + H+ (R12987, EC 1.17.1.4). Catalysed by xanthine dehydrogenase/oxidase: NCS54_00027200, NCS54_00624000.
  8-Hydroxyadenine => 2,8-Dihydroxyadenine. 8-Hydroxyadenine + NAD+ + H2O <=> 2,8-Dihydroxyadenine + NADH + H+ (R12988, EC 1.17.1.4). Catalysed by xanthine dehydrogenase/oxidase: NCS54_00027200, NCS54_00624000.
  8-Hydroxyadenine => 2,8-Dihydroxyadenine. 8-Hydroxyadenine + H2O + Oxygen <=> 2,8-Dihydroxyadenine + Hydrogen peroxide (R12990, EC 1.17.3.2). Catalysed by xanthine dehydrogenase/oxidase: NCS54_00027200, NCS54_00624000.
  Adenine => 8-Hydroxyadenine. Adenine + H2O + Oxygen <=> 8-Hydroxyadenine + Hydrogen peroxide (R12989, EC 1.17.3.2). Catalysed by xanthine dehydrogenase/oxidase: NCS54_00027200, NCS54_00624000.
  AMP <=> Adenine. AMP + Diphosphate <=> Adenine + 5-Phospho-alpha-D-ribose 1-diphosphate (R00190, EC 2.4.2.7). Catalysed by adenine phosphoribosyltransferase: NCS54_00151900.
  Adenosine <=> AMP. ATP + Adenosine <=> ADP + AMP (R00185, EC 2.7.1.20). Catalysed by adenosine kinase: NCS54_00569800.
  Xanthosine 5'-phosphate => Xanthosine. Xanthosine 5'-phosphate + H2O <=> Xanthosine + Orthophosphate (R02719, EC 3.1.3.5). Catalysed by 5'/3'-nucleotidase: NCS54_00878300.
  (S)-Ureidoglycolate <=> Urea + Glyoxylate. (S)-Ureidoglycolate <=> Glyoxylate + Urea (R00776, EC 4.3.2.3). Catalysed by ureidoglycolate lyase: NCS54_00701800.
  Urea => HCO3- + Ammonia. Urea + 2 H2O <=> HCO3- + 2 Ammonia (R13420, EC 3.5.1.5). Catalysed by urease: NCS54_00152700.
  ADP => AMP. ADP + H2O <=> AMP + Orthophosphate (R00122, EC 3.6.1.5). Catalysed by Golgi apyrase: NCS54_00795000.
  ADP => P1,P4-Bis(5'-adenosyl)tetraphosphate. ADP + ATP <=> Orthophosphate + P1,P4-Bis(5'-adenosyl)tetraphosphate (R00126, EC 2.7.7.53). Catalysed by sulfate adenylyltransferase (ADP) / ATP adenylyltransferase: NCS54_00606300.
  ATP => ADP. ATP + H2O <=> ADP + Orthophosphate (R00086, EC 3.6.1.5). Catalysed by Golgi apyrase: NCS54_00795000.
  ATP => 3',5'-Cyclic AMP. ATP <=> 3',5'-Cyclic AMP + Diphosphate (R00089, EC 4.6.1.1). Catalysed by adenylate cyclase: NCS54_00061900.
  GDP => GMP. GDP + H2O <=> GMP + Orthophosphate (R00328, EC 3.6.1.5). Catalysed by Golgi apyrase: NCS54_00795000.
  dGTP => dGMP. dGTP + H2O <=> dGMP + Diphosphate (R01855, EC 3.6.1.-). Catalysed by XTP/dITP diphosphohydrolase: NCS54_01120500.
  dGMP <=> Deoxyguanosine. dGMP + H2O <=> Deoxyguanosine + Orthophosphate (R01968, EC 3.1.3.5, 3.1.3.89). Catalysed by 5'/3'-nucleotidase: NCS54_00878300; 5'-deoxynucleotidase: NCS54_00405800.
  dGMP <=> dGDP. ATP + dGMP <=> ADP + dGDP (R02090, EC 2.7.4.8). Catalysed by guanylate kinase: NCS54_00941500, NCS54_01163700.
  N6-Succino-2-amino-2'-deoxyadenylate => dZMP. N6-Succino-2-amino-2'-deoxyadenylate <=> dZMP + Fumarate (R12851, EC 4.3.2.2). Catalysed by adenylosuccinate lyase: NCS54_00819000.
  dZMP => dZDP. dZMP + ATP <=> dZDP + ADP (R12852, EC 2.7.4.8). Catalysed by guanylate kinase: NCS54_00941500, NCS54_01163700.
  dZDP => dZTP. dZDP + ATP <=> dZTP + ADP (R12853, EC 2.7.4.6). Catalysed by nucleoside-diphosphate kinase: NCS54_01168200.
  GTP => GDP. GTP + H2O <=> GDP + Orthophosphate (R00335, EC 3.6.1.5). Catalysed by Golgi apyrase: NCS54_00795000.
  Guanosine 3'-diphosphate 5'-triphosphate <=> Guanosine 3',5'-bis(diphosphate). Guanosine 3'-diphosphate 5'-triphosphate + H2O <=> Guanosine 3',5'-bis(diphosphate) + Orthophosphate (R03409, EC 3.6.1.11). Catalysed by exopolyphosphatase: NCS54_01018700.
  GTP => 3',5'-Cyclic GMP. GTP <=> 3',5'-Cyclic GMP + Diphosphate (R00434, EC 4.6.1.1). Catalysed by adenylate cyclase: NCS54_00061900.
  P1,P3-Bis(5'-adenosyl) triphosphate => ADP. P1,P3-Bis(5'-adenosyl) triphosphate + H2O <=> ADP + AMP (R00187, EC 3.6.1.29). Catalysed by bis(5'-adenosyl)-triphosphatase: NCS54_00265900.
  ITP => IDP. ITP + H2O <=> IDP + Orthophosphate (R00719, EC 3.6.1.5). Catalysed by Golgi apyrase: NCS54_00795000.
  IDP <=> ITP. ATP + IDP <=> ADP + ITP (R00722, EC 2.7.4.6). Catalysed by nucleoside-diphosphate kinase: NCS54_01168200.
  ITP => IMP. ITP + H2O <=> IMP + Diphosphate (R00720, EC 3.6.1.66). Catalysed by XTP/dITP diphosphohydrolase: NCS54_01120500.
  IDP => IMP. IDP + H2O <=> IMP + Orthophosphate (R00961, EC 3.6.1.5). Catalysed by Golgi apyrase: NCS54_00795000.
  ADP-ribose => D-Ribose 5-phosphate. ADP-ribose + H2O <=> AMP + D-Ribose 5-phosphate (R01054, EC 3.6.1.13, 3.6.1.-). Catalysed by ADP-ribose diphosphatase: NCS54_00745900, NCS54_00998800.
  ADP-ribose => alpha-D-Ribose 1-phosphate. ADP-ribose + H2O <=> alpha-D-Ribose 1-phosphate + AMP (R01885, EC 3.6.1.21). Catalysed by ADP-sugar diphosphatase: NCS54_00745800.
  alpha-D-Ribose 1-phosphate <=> D-Ribose 5-phosphate (R01057, EC 5.4.2.2). Catalysed by phosphoglucomutase: NCS54_00112600.
  XTP => Xanthosine 5'-phosphate. XTP + H2O <=> Xanthosine 5'-phosphate + Diphosphate (R02720, EC 3.6.1.66). Catalysed by XTP/dITP diphosphohydrolase: NCS54_01120500.
  dIDP <=> dITP. ATP + dIDP <=> ADP + dITP (R03530, EC 2.7.4.6). Catalysed by nucleoside-diphosphate kinase: NCS54_01168200.
  dITP => 2'-Deoxyinosine 5'-phosphate. dITP + H2O <=> 2'-Deoxyinosine 5'-phosphate + Diphosphate (R03531, EC 3.6.1.66). Catalysed by XTP/dITP diphosphohydrolase: NCS54_01120500.
  3'-AMP => Adenosine. 3'-AMP + H2O <=> Adenosine + Orthophosphate (R01562, EC 3.1.3.6). Catalysed by 5'/3'-nucleotidase: NCS54_00878300.
  Guanosine 3'-phosphate => Guanosine. Guanosine 3'-phosphate + H2O <=> Guanosine + Orthophosphate (R02148, EC 3.1.3.6). Catalysed by 5'/3'-nucleotidase: NCS54_00878300.
  Sulfate => Adenylyl sulfate. ATP + Sulfate <=> Diphosphate + Adenylyl sulfate (R00529, EC 2.7.7.4). Catalysed by sulfate adenylyltransferase: NCS54_00432500.
  Adenylyl sulfate => 3'-Phosphoadenylyl sulfate. ATP + Adenylyl sulfate <=> ADP + 3'-Phosphoadenylyl sulfate (R00509, EC 2.7.1.25). Catalysed by adenylylsulfate kinase: NCS54_00052200.
  Adenylyl sulfate => P1,P4-Bis(5'-adenosyl)tetraphosphate. Adenylyl sulfate + ATP <=> Sulfate + P1,P4-Bis(5'-adenosyl)tetraphosphate (R01618, EC 2.7.7.53). Catalysed by sulfate adenylyltransferase (ADP) / ATP adenylyltransferase: NCS54_00606300.

## Modules complete in this genome
  De novo purine biosynthesis, PRPP + glutamine => IMP (M00048)
  Adenine ribonucleotide biosynthesis, IMP => ADP,ATP (M00049)
  Guanine ribonucleotide biosynthesis, IMP => GDP,GTP (M00050)
  Deoxyribonucleotide biosynthesis, ADP/GDP/CDP/UDP => dATP/dGTP/dCTP/dUTP (M00053)
  PRPP biosynthesis, ribose-5P => PRPP (M00005)
